A KEGG organism pathway
Organism: Exiguobacterium acetylicum (Prokaryotes > Bacteria > Bacilli > Exiguobacterium)
Derived from the reference map by orthology, which does not show that the pathway is active here.

Reaction sequence 1 (genes listed for only part of it)
(1) D-Glucose 1-phosphate => UDP-glucose. UTP + D-Glucose 1-phosphate <=> Diphosphate + UDP-glucose (R00289, EC 2.7.7.9). Catalysed by UTP--glucose-1-phosphate uridylyltransferase: galU (KKI46_07055), galU (KKI46_14300).
(2) UDP-glucose => Amylose. Reaction R00292. No gene is listed for this step.
(3) From the substrate of step 1: D-Glucose 1-phosphate => ADP-glucose. ATP + D-Glucose 1-phosphate <=> Diphosphate + ADP-glucose (R00948, EC 2.7.7.27). Catalysed by glucose-1-phosphate adenylyltransferase: KKI46_03760, glgD (KKI46_03765).
(4) ADP-glucose => Amylose. ADP-glucose + Amylose <=> ADP + Amylose (R02421, EC 2.4.1.21). Catalysed by starch synthase: glgA (KKI46_03770).
(5) Amylose <=> Starch (R02110, EC 2.4.1.18). Catalysed by 1,4-alpha-glucan branching enzyme: KKI46_04730.

Reaction sequence 2
(1) Starch => D-Glucose 1-phosphate. Starch + Orthophosphate <=> Amylose + D-Glucose 1-phosphate (R02111, EC 2.4.1.1). Catalysed by glycogen phosphorylase: KKI46_03775; pullulanase: pulA (KKI46_04465), pulA (KKI46_12465), pulA (KKI46_15460).
(2) D-Glucose 1-phosphate <=> D-Glucose 6-phosphate (R08639, EC 5.4.2.2). Catalysed by phosphoglucomutase: KKI46_03785.

Further reactions
- D-Glucose => D-Glucose 6-phosphate. ATP + D-Glucose <=> ADP + D-Glucose 6-phosphate (R00299, EC 2.7.1.2). Catalysed by glucokinase: KKI46_04770.
- beta-D-Glucose 1-phosphate <=> D-Glucose 6-phosphate (R11310, EC 5.4.2.6). Catalysed by beta-phosphoglucomutase: pgmB (KKI46_13535).
- D-Glucose 6-phosphate <=> D-Fructose 6-phosphate (R00771, EC 5.3.1.9). Catalysed by glucose-6-phosphate isomerase: KKI46_12580.
- alpha,alpha'-Trehalose 6-phosphate => D-Glucose + D-Glucose 6-phosphate. H2O + alpha,alpha'-Trehalose 6-phosphate <=> D-Glucose + D-Glucose 6-phosphate (R00837, EC 3.2.1.93). Catalysed by trehalose-6-phosphate hydrolase: treC (KKI46_14670).
- alpha,alpha-Trehalose => alpha,alpha'-Trehalose 6-phosphate. alpha,alpha-Trehalose + Protein N(pi)-phospho-L-histidine <=> alpha,alpha'-Trehalose 6-phosphate + Protein histidine (R02780, EC 2.7.1.201). Catalysed by sugar PTS system EIIA component: KKI46_13630; trehalose PTS system EIIBC or EIIBCA component: treP (KKI46_14665).
- Cellobiose => D-Glucose. Cellobiose + H2O <=> 2 D-Glucose (R00306, EC 3.2.1.21). Catalysed by beta-glucosidase: KKI46_16250; beta-glucosidase: KKI46_01930.
- Cellobiose => 6-Phospho-beta-D-glucosyl-(1,4)-D-glucose. Protein N(pi)-phospho-L-histidine + Cellobiose <=> Protein histidine + 6-Phospho-beta-D-glucosyl-(1,4)-D-glucose (R11172, EC 2.7.1.205). Catalysed by cellobiose PTS system EIIA component: KKI46_16955; cellobiose PTS system EIIB component: KKI46_14805, KKI46_16950; cellobiose PTS system EIIC component: celB (KKI46_16960).
- 6-Phospho-beta-D-glucosyl-(1,4)-D-glucose => D-Glucose 6-phosphate + D-Glucose. 6-Phospho-beta-D-glucosyl-(1,4)-D-glucose + H2O <=> D-Glucose + D-Glucose 6-phosphate (R00839, EC 3.2.1.86). Catalysed by 6-phospho-beta-glucosidase: ascB (KKI46_09160), bglA (KKI46_09325), KKI46_14800, KKI46_16965.
- Cellodextrin => Cellobiose + D-Glucose. Cellodextrin + (n-2) H2O <=> (n-2) D-Glucose + Cellobiose (R02887, EC 3.2.1.21). Catalysed by beta-glucosidase: KKI46_16250; beta-glucosidase: KKI46_01930.
- Starch <=> Dextrin + Maltose (R02112, EC 3.2.1.1, 3.2.1.133). Catalysed by alpha-amylase: KKI46_04685, amyS (KKI46_05290); cyclomaltodextrinase / maltogenic alpha-amylase / neopullulanase: KKI46_04150, KKI46_04170, KKI46_09585.
- Maltose => D-Glucose. Maltose + H2O <=> 2 D-Glucose (R00028, EC 3.2.1.20). Catalysed by alpha-glucosidase: KKI46_01620.
- Maltose => D-Glucose + beta-D-Glucose 1-phosphate. Maltose + Orthophosphate <=> D-Glucose + beta-D-Glucose 1-phosphate (R01555, EC 2.4.1.8). Catalysed by maltose phosphorylase: KKI46_04180.
- Maltose => Maltose 6'-phosphate. Protein N(pi)-phospho-L-histidine + Maltose <=> Protein histidine + Maltose 6'-phosphate (R04111, EC 2.7.1.208). Catalysed by sugar PTS system EIIA component: KKI46_13630; maltose PTS system EIICB or EIICBA component: KKI46_15745.
- Maltose 6'-phosphate => Maltose. Maltose 6'-phosphate + H2O <=> Maltose + Orthophosphate (R10486, EC 3.1.3.90). Catalysed by maltose 6'-phosphate phosphatase: KKI46_08160, KKI46_15750.
- Dextrin => D-Glucose. Dextrin + H2O <=> D-Glucose + Dextrin (R01791, EC 3.2.1.10). Catalysed by oligo-1,6-glucosidase: KKI46_09840, KKI46_13815.
- Cyclomaltodextrin => Maltodextrin. Cyclomaltodextrin + H2O <=> Maltodextrin (R03122, EC 3.2.1.54). Catalysed by cyclomaltodextrinase / maltogenic alpha-amylase / neopullulanase: KKI46_04150, KKI46_04170, KKI46_09585.
- Maltodextrin => Maltose. Maltodextrin + H2O <=> Maltose (R11262, EC 3.2.1.1, 3.2.1.133). Catalysed by alpha-amylase: KKI46_04685, amyS; cyclomaltodextrinase / maltogenic alpha-amylase / neopullulanase: KKI46_04150, KKI46_04170, KKI46_09585.
- Sucrose => D-Glucose + D-Fructose. Sucrose + H2O <=> D-Fructose + D-Glucose (R00801, EC 3.2.1.10, 3.2.1.20, 3.2.1.26). Catalysed by oligo-1,6-glucosidase: KKI46_09840, KKI46_13815; alpha-glucosidase: KKI46_01620; beta-fructofuranosidase: KKI46_03950.
- D-Fructose => D-Fructose 6-phosphate. ATP + D-Fructose <=> ADP + D-Fructose 6-phosphate (R00760, EC 2.7.1.4). Catalysed by fructokinase: KKI46_15765.
- Sucrose => Sucrose 6-phosphate. Sucrose + Protein N(pi)-phospho-L-histidine <=> Sucrose 6-phosphate + Protein histidine (R00811, EC 2.7.1.211). Catalysed by sucrose PTS system EIIBCA or EIIBC component: KKI46_06790, KKI46_15755.
- Sucrose 6-phosphate => D-Fructose + D-Glucose 6-phosphate. Sucrose 6-phosphate + H2O <=> D-Fructose + D-Glucose 6-phosphate (R03921, EC 3.2.1.26). Catalysed by beta-fructofuranosidase: KKI46_03950.
- Isomaltose => D-Glucose. Isomaltose + H2O <=> alpha-D-Glucose + D-Glucose (R01718, EC 3.2.1.10). Catalysed by oligo-1,6-glucosidase: KKI46_09840, KKI46_13815.
- beta-D-Glucoside => D-Glucose. beta-D-Glucoside + H2O <=> D-Glucose + ROH (R03527, EC 3.2.1.21). Catalysed by beta-glucosidase: KKI46_16250; beta-glucosidase: KKI46_01930.

This pathway is Starch and sucrose metabolism - Exiguobacterium acetylicum.
KEGG pathway eace00500
Class: Metabolism > Carbohydrate metabolism

Modules complete in this genome
- Glycogen biosynthesis, glucose-1P => glycogen/starch (M00854)
